UDP-alpha-D-xylose biosynthesis in Flavobacterium succinicans

Class: Nucleotide-sugar biosynthesis. Proteins placed by automatic annotation (unreviewed entries).

Other members. Genes: FLB_23410 (A0A199XN70), FLB_21310 (A0A199XPT7), SAMN05444143_101159 (A0A1I4R273), SAMN05444143_1188 (A0A1I4ZU62)
